A KEGG organism pathway
Organism: Isoptericola dokdonensis (Prokaryotes > Bacteria > Actinomycetota > Isoptericola)
Genes are placed on KEGG's reference pathway by orthology. The organism may not use every step.

Reaction sequence 1 (genes listed for only part of it)
Step 1: L-Leucine <=> 4-Methyl-2-oxopentanoate. L-Leucine + 2-Oxoglutarate <=> 4-Methyl-2-oxopentanoate + L-Glutamate (R01090, EC 2.6.1.42). Catalysed by branched-chain amino acid aminotransferase: ilvE (I598_0066), dat (I598_0480).
Step 2: 4-Methyl-2-oxopentanoate + Enzyme N6-(lipoyl)lysine => [Dihydrolipoyllysine-residue (2-methylpropanoyl)transferase] S-(3-methylbutanoyl)dihydrolipoyllysine. 4-Methyl-2-oxopentanoate + Thiamin diphosphate <=> 3-Methyl-1-hydroxybutyl-ThPP + CO2 (R07601, EC 1.2.4.4). Catalysed by 2-oxoisovalerate dehydrogenase E1 component subunit alpha: bkdA_1 (I598_1788), bkdA_2 (I598_2171); 2-oxoisovalerate dehydrogenase E1 component subunit beta: bkdB_1 (I598_1787), bkdB_2 (I598_2170). Then: 3-Methyl-1-hydroxybutyl-ThPP + Enzyme N6-(lipoyl)lysine <=> [Dihydrolipoyllysine-residue (2-methylpropanoyl)transferase] S-(3-methylbutanoyl)dihydrolipoyllysine + Thiamin diphosphate (R07602, EC 1.2.4.4). Catalysed by 2-oxoisovalerate dehydrogenase E1 component subunit alpha: bkdA_1, bkdA_2; 2-oxoisovalerate dehydrogenase E1 component subunit beta: bkdB_1, bkdB_2.
Step 3: [Dihydrolipoyllysine-residue (2-methylpropanoyl)transferase] S-(3-methylbutanoyl)dihydrolipoyllysine => 3-Methylbutanoyl-CoA + Enzyme N6-(dihydrolipoyl)lysine. 3-Methylbutanoyl-CoA + Enzyme N6-(dihydrolipoyl)lysine <=> CoA + [Dihydrolipoyllysine-residue (2-methylpropanoyl)transferase] S-(3-methylbutanoyl)dihydrolipoyllysine (R04097, EC 2.3.1.168). Catalysed by 2-oxoisovalerate dehydrogenase E2 component (dihydrolipoyl transacylase): pdhC_1 (I598_1786), pdhC_2 (I598_2169).
Step 4: Enzyme N6-(dihydrolipoyl)lysine => Enzyme N6-(lipoyl)lysine. Enzyme N6-(dihydrolipoyl)lysine + NAD+ <=> Enzyme N6-(lipoyl)lysine + NADH + H+ (R07618, EC 1.8.1.4). Catalysed by dihydrolipoyl dehydrogenase: lpdC (I598_0102).
Step 5: From the product of step 3: 3-Methylbutanoyl-CoA => 3-Methylcrotonyl-CoA. 3-Methylbutanoyl-CoA + FAD <=> 3-Methylcrotonyl-CoA + FADH2 (R04095, EC 1.3.8.7). Catalysed by acyl-CoA dehydrogenase: bbsG (I598_0824).
Step 6: 3-Methylcrotonyl-CoA => 3-Methylglutaconyl-CoA. ATP + 3-Methylcrotonyl-CoA + HCO3- <=> ADP + Orthophosphate + 3-Methylglutaconyl-CoA (R04138, EC 6.4.1.4). Catalysed by 3-methylcrotonyl-CoA carboxylase alpha subunit: accA1_1 (I598_1784); 3-methylcrotonyl-CoA carboxylase beta subunit: I598_1785.
Step 7: 3-Methylglutaconyl-CoA <=> (S)-3-Hydroxy-3-methylglutaryl-CoA. Reaction R02085. No gene is listed for this step.
Step 8: (S)-3-Hydroxy-3-methylglutaryl-CoA => Acetoacetate. Reaction R01360. No gene is listed for this step.

Further reactions
* Propanoyl-CoA => (S)-Methylmalonyl-CoA. ATP + Propanoyl-CoA + HCO3- <=> ADP + Orthophosphate + (S)-Methylmalonyl-CoA (R01859, EC 6.4.1.3). Catalysed by acetyl-CoA/propionyl-CoA/long-chain acyl-CoA carboxylase, biotin carboxylase, biotin carboxyl carrier protein: cfiB (I598_1309); propionyl-CoA/long-chain acyl-CoA carboxylase carboxyl transferase subunit: accD5 (I598_1302).
* 3-Methyl-2-oxobutanoic acid + Thiamin diphosphate => 2-Methyl-1-hydroxypropyl-ThPP. 3-Methyl-2-oxobutanoic acid + Thiamin diphosphate <=> 2-Methyl-1-hydroxypropyl-ThPP + CO2 (R07599, EC 1.2.4.4). Catalysed by 2-oxoisovalerate dehydrogenase E1 component subunit alpha: bkdA_1, bkdA_2; 2-oxoisovalerate dehydrogenase E1 component subunit beta: bkdB_1, bkdB_2.
* 2-Methyl-1-hydroxypropyl-ThPP + Enzyme N6-(lipoyl)lysine <=> [Dihydrolipoyllysine-residue (2-methylpropanoyl)transferase] S-(2-methylpropanoyl)dihydrolipoyllysine + Thiamin diphosphate (R07600, EC 1.2.4.4). Catalysed by 2-oxoisovalerate dehydrogenase E1 component subunit alpha: bkdA_1, bkdA_2; 2-oxoisovalerate dehydrogenase E1 component subunit beta: bkdB_1, bkdB_2.
* (S)-3-Methyl-2-oxopentanoic acid + Thiamin diphosphate => 2-Methyl-1-hydroxybutyl-ThPP. (S)-3-Methyl-2-oxopentanoic acid + Thiamin diphosphate <=> 2-Methyl-1-hydroxybutyl-ThPP + CO2 (R07603, EC 1.2.4.4). Catalysed by 2-oxoisovalerate dehydrogenase E1 component subunit alpha: bkdA_1, bkdA_2; 2-oxoisovalerate dehydrogenase E1 component subunit beta: bkdB_1, bkdB_2.
* Enzyme N6-(lipoyl)lysine + 2-Methyl-1-hydroxybutyl-ThPP => [Dihydrolipoyllysine-residue (2-methylpropanoyl)transferase] S-(2-methylbutanoyl)dihydrolipoyllysine + Thiamin diphosphate. 2-Methyl-1-hydroxybutyl-ThPP + Enzyme N6-(lipoyl)lysine <=> [Dihydrolipoyllysine-residue (2-methylpropanoyl)transferase] S-(2-methylbutanoyl)dihydrolipoyllysine + Thiamin diphosphate (R07604, EC 1.2.4.4). Catalysed by 2-oxoisovalerate dehydrogenase E1 component subunit alpha: bkdA_1, bkdA_2; 2-oxoisovalerate dehydrogenase E1 component subunit beta: bkdB_1, bkdB_2.
* [Dihydrolipoyllysine-residue (2-methylpropanoyl)transferase] S-(2-methylbutanoyl)dihydrolipoyllysine => (S)-2-Methylbutanoyl-CoA + Enzyme N6-(dihydrolipoyl)lysine. (S)-2-Methylbutanoyl-CoA + Enzyme N6-(dihydrolipoyl)lysine <=> CoA + [Dihydrolipoyllysine-residue (2-methylpropanoyl)transferase] S-(2-methylbutanoyl)dihydrolipoyllysine (R03174, EC 2.3.1.168). Catalysed by 2-oxoisovalerate dehydrogenase E2 component (dihydrolipoyl transacylase): pdhC_1, pdhC_2.
* (S)-2-Methylbutanoyl-CoA => 2-Methylbut-2-enoyl-CoA. (S)-2-Methylbutanoyl-CoA + Acceptor <=> 2-Methylbut-2-enoyl-CoA + Reduced acceptor (R03172, EC 1.3.8.5, 1.3.8.7). Catalysed by acyl-CoA dehydrogenase: bbsG; short-chain 2-methylacyl-CoA dehydrogenase: acdA (I598_1783).
* 2-Methylacetoacetyl-CoA => Propanoyl-CoA + Acetyl-CoA. Propanoyl-CoA + Acetyl-CoA <=> CoA + 2-Methylacetoacetyl-CoA (R00927, EC 2.3.1.16). Catalysed by acetyl-CoA acyltransferase: paaJ (I598_0460).
* Acetyl-CoA <=> Acetoacetyl-CoA. 2 Acetyl-CoA <=> CoA + Acetoacetyl-CoA (R00238, EC 2.3.1.16, 2.3.1.9). Catalysed by acetyl-CoA C-acetyltransferase: pcaF (I598_0817), yhfS (I598_1195), I598_1390, fadI (I598_2044); acetyl-CoA acyltransferase: paaJ.
* Acetyl-CoA + Acetoacetyl-CoA => (S)-3-Hydroxy-3-methylglutaryl-CoA. (S)-3-Hydroxy-3-methylglutaryl-CoA + CoA <=> Acetyl-CoA + H2O + Acetoacetyl-CoA (R01978, EC 2.3.3.10). Catalysed by hydroxymethylglutaryl-CoA synthase: pksG (I598_0504).
* [Dihydrolipoyllysine-residue (2-methylpropanoyl)transferase] S-(2-methylpropanoyl)dihydrolipoyllysine => 2-Methylpropanoyl-CoA + Enzyme N6-(dihydrolipoyl)lysine. 2-Methylpropanoyl-CoA + Enzyme N6-(dihydrolipoyl)lysine <=> CoA + [Dihydrolipoyllysine-residue (2-methylpropanoyl)transferase] S-(2-methylpropanoyl)dihydrolipoyllysine (R02662, EC 2.3.1.168). Catalysed by 2-oxoisovalerate dehydrogenase E2 component (dihydrolipoyl transacylase): pdhC_1, pdhC_2.
* 2-Methylpropanoyl-CoA => 2-Methylprop-2-enoyl-CoA. 2-Methylpropanoyl-CoA + Acceptor <=> 2-Methylprop-2-enoyl-CoA + Reduced acceptor (R02661, EC 1.3.8.5, 1.3.8.7). Catalysed by acyl-CoA dehydrogenase: bbsG; short-chain 2-methylacyl-CoA dehydrogenase: acdA.
* Acetoacetate <=> Acetoacetyl-CoA. Succinyl-CoA + Acetoacetate <=> Succinate + Acetoacetyl-CoA (R00410, EC 2.8.3.5). Catalysed by 3-oxoacid CoA-transferase subunit A: scoA (I598_1780); 3-oxoacid CoA-transferase subunit B: scoB (I598_1779).
* L-Valine <=> 3-Methyl-2-oxobutanoic acid. L-Valine + 2-Oxoglutarate <=> 3-Methyl-2-oxobutanoic acid + L-Glutamate (R01214, EC 2.6.1.42). Catalysed by branched-chain amino acid aminotransferase: ilvE, dat.
* L-Isoleucine <=> (S)-3-Methyl-2-oxopentanoic acid. L-Isoleucine + 2-Oxoglutarate <=> (S)-3-Methyl-2-oxopentanoic acid + L-Glutamate (R02199, EC 2.6.1.42). Catalysed by branched-chain amino acid aminotransferase: ilvE, dat.

Compounds on the reference map, across all species
Acetyl-CoA; Thiamin diphosphate; Succinyl-CoA; Propanoyl-CoA; L-Leucine; 3-Methyl-2-oxobutanoic acid; Acetoacetate; L-Valine; 4-Methyl-2-oxopentanoate; Acetoacetyl-CoA; 2-Methyl-3-oxopropanoate; (S)-3-Hydroxy-3-methylglutaryl-CoA; L-Isoleucine; 2-Methylpropanoyl-CoA; (S)-3-Methyl-2-oxopentanoic acid; (S)-Methylmalonyl-CoA; (R)-3-Amino-2-methylpropanoate; (R)-Methylmalonyl-CoA; Methylmalonate; 3-Methylbutanoyl-CoA; 3-Methylcrotonyl-CoA; 3-Methylglutaconyl-CoA; L-3-Aminoisobutanoate; 2-Methylacetoacetyl-CoA; 2-Methylbut-2-enoyl-CoA; 2-Methylprop-2-enoyl-CoA; (2S,3S)-3-Hydroxy-2-methylbutanoyl-CoA; Branched chain fatty acid; 3-Hydroxyisovaleryl-CoA; (S)-3-Hydroxyisobutyryl-CoA; (S)-3-Hydroxyisobutyrate; (S)-Methylmalonate semialdehyde; Enzyme N6-(lipoyl)lysine; Enzyme N6-(dihydrolipoyl)lysine; 3-Methyl-1-hydroxybutyl-ThPP; [Dihydrolipoyllysine-residue (2-methylpropanoyl)transferase] S-(3-methylbutanoyl)dihydrolipoyllysine; 2-Methyl-1-hydroxypropyl-ThPP; [Dihydrolipoyllysine-residue (2-methylpropanoyl)transferase] S-(2-methylpropanoyl)dihydrolipoyllysine; 2-Methyl-1-hydroxybutyl-ThPP; [Dihydrolipoyllysine-residue (2-methylpropanoyl)transferase] S-(2-methylbutanoyl)dihydrolipoyllysine; (S)-2-Methylbutanoyl-CoA; 3-Hydroxyisovalerate

Name of this pathway: Valine, leucine and isoleucine degradation - Isoptericola dokdonensis
KEGG pathway ido00280
Class: Metabolism > Amino acid metabolism

Related pathways
* Citrate cycle (TCA cycle); Pyrimidine metabolism; Valine, leucine and isoleucine biosynthesis; Propanoate metabolism; Terpenoid backbone biosynthesis
